MapMan bin: RNA processing > RNA modification > pseudouridylation
Species: Actinidia chinensis
Database: MapMan bin assignment (PLAZA 5.0)
Identifier: 16.5.3
Parent bin: RNA processing > RNA modification
Child terms with annotated genes: RNA processing > RNA modification > pseudouridylation > tRNA pseudouridine synthase (TruA) (8); RNA processing > RNA modification > pseudouridylation > tRNA pseudouridine synthase (TruB) (1); RNA processing > RNA modification > pseudouridylation > dual-specificity tRNA/rRNA pseudouridine synthase (RluA) (6); RNA processing > RNA modification > pseudouridylation > tRNA pseudouridine synthase (Pus10) (1)

RNA processing > RNA modification > pseudouridylation > tRNA pseudouridine synthase (TruA) (8):
- Actinidia00176
- Actinidia02474
- Actinidia02537
- Actinidia17755
- Actinidia23185
- Actinidia29774
- Actinidia34484
- Actinidia37959

RNA processing > RNA modification > pseudouridylation > tRNA pseudouridine synthase (TruB) (1):
- Actinidia36125

RNA processing > RNA modification > pseudouridylation > dual-specificity tRNA/rRNA pseudouridine synthase (RluA) (6):
Actinidia01513, Actinidia03042, Actinidia06294, Actinidia17018, Actinidia18330, Actinidia27973

RNA processing > RNA modification > pseudouridylation > tRNA pseudouridine synthase (Pus10) (1):
Actinidia37960
